Organism: Arachis ipaensis

Inferred computationally, by protein orthology, from the curated rice pathway; names of forms and residue numbers follow that pathway's proteins.

Steps (the source gives no order):

(1) Expression of XXT1
Outputs: Araip.WPE0Z
Location: cell wall

(2) Expression of CSLD1
Outputs: Homologues of CSLD3 - cellulose synthase-like protein D3 (LOC_OS08G25710.1)
Location: plasma membrane
Where:
  Homologues of CSLD3 - cellulose synthase-like protein D3 (LOC_OS08G25710.1) = any of Araip.CQ2U7, Araip.HTG9W, Araip.82FZS

(3) Expression of FH1
Outputs: Homologues of FH1
Location: plasma membrane
Where:
  Homologues of FH1 = any of Araip.P3N5L, Araip.2Y16N, Araip.X1PKW, Araip.REN75, Araip.WKI6U, Araip.9JQ7E, Araip.CDX9M, Araip.VL5U2, Araip.HS9VF, Araip.H4SLN, Araip.N46L5, Araip.5KV8L, Araip.TRG1L

(4) Expression of AUX1
Outputs: Homologues of AUX1
Location: plasma membrane
Where:
  Homologues of AUX1 = any of Araip.TU273, Araip.2CI6D, Araip.HBJ8U

(5) Expression of NOX3
Outputs: Araip.C2I9V
Location: plasma membrane

(6) Expression of SAPK10
Outputs: Homologues of SnRK2-like
Location: cytosol
Where:
  Homologues of SnRK2-like = any of Araip.SEJ0X, Araip.THD0W, Araip.D69IY

Members (24): Araip.2CI6D, Araip.2Y16N, Araip.5KV8L, Araip.82FZS, Araip.9JQ7E, Araip.C2I9V, Araip.CDX9M, Araip.CQ2U7, Araip.D69IY, Araip.H4SLN, Araip.HBJ8U, Araip.HS9VF, Araip.HTG9W, Araip.N46L5, Araip.P3N5L, Araip.REN75, Araip.SEJ0X, Araip.THD0W, Araip.TRG1L, Araip.TU273, Araip.VL5U2, Araip.WKI6U, Araip.WPE0Z, Araip.X1PKW

Pathway: Development of root hair
Plant Reactome R-AIP-9639861; GO: root hair cell development (GO:0080147)

Part of: Root structure development